# Two-component system - Corynebacterium fournieri
KEGG pathway cfou02020
Organism: Corynebacterium fournieri (Prokaryotes > Bacteria > Actinomycetota > Corynebacterium)
Projected from a reference pathway through KEGG orthologs, so not all of it need apply to this organism.
Class: Environmental Information Processing > Signal transduction

Two-component signal transduction systems enable bacteria to sense, respond, and adapt to changes in their environment or in their intracellular state. Each two-component system consists of a sensor protein-histidine kinase (HK) and a response regulator (RR). In the prototypical two-component pathway, the sensor HK phosphorylates its own conserved His residue in response to a signal(s) in the environment. Subsequently, the phosphoryl group of HK is transferred onto a specific Asp residue on the RR. The activated RR can then effect changes in cellular physiology, often by regulating gene expression. Two-component pathways thus often enable cells to sense and respond to stimuli by inducing changes in transcription.

## Interactions and regulation (reference wiring, genes placed by orthology)
- Key: -> activation, -| inhibition, => induced expression, =| repressed expression, --- binding, -+- dissociation, ..> indirect effect, -/- lost interaction, ... state change.
- Orthophosphate is linked to senX3 (relation type not given)
- senX3 -> regX3 (phosphorylation)
- regX3 => pstS2; senX3
- Potassium cation -> kdpD
- kdpD -> kdpE (phosphorylation)
- kdpE => kdpA; kdpB; kdpC
- mprB -> mprA1 (phosphorylation)
- mprA1 => htrB
- mtrB -> mtrA (phosphorylation)
- mtrA => dnaA

## Genes
- pld1 (CFOUR_00595): Phospholipase D precursor [K01113; EC 3.1.3.1]
- pld2 (CFOUR_05095): Phospholipase D precursor [K01113; EC 3.1.3.1]
- senX3 (CFOUR_01070): Signal-transduction histidine kinase senX3 [K07768; EC 2.7.13.3]
- regX3 (CFOUR_01075): Sensory transduction protein regX3 [K07776]
- pstS2 (CFOUR_09255): Phosphate-binding protein PstS 2 precursor [K02040]
- kdpD (CFOUR_05240): Sensor protein KdpD [K07646; EC 2.7.13.3]
- kdpE (CFOUR_05245): KDP operon transcriptional regulatory protein KdpE [K07667]
- kdpA (CFOUR_05225): Potassium-transporting ATPase A chain [K01546]
- kdpB (CFOUR_05230): Potassium-transporting ATPase B chain [K01547; EC 7.2.2.6]
- kdpC (CFOUR_05235): Potassium-transporting ATPase C chain [K01548]
- ctaA (CFOUR_06045): Heme A synthase [K02259; EC 1.17.99.9]
- mprB (CFOUR_03350): Signal transduction histidine-protein kinase/phosphatase MprB [K07653; EC 2.7.13.3]
- mprA1 (CFOUR_03345): Response regulator MprA [K07669]
- htrB (CFOUR_03355): Serine protease Do-like HtrB [K08372; EC 3.4.21.-]
- mtrB (CFOUR_02565): Sensor histidine kinase MtrB [K07654; EC 2.7.13.3]
- mtrA (CFOUR_02560): DNA-binding response regulator MtrA [K07670]
- dnaA (CFOUR_00005): Chromosomal replication initiator protein DnaA [K02313]
- CFOUR_01445: putative periplasmic iron-binding protein precursor [K11601]
- yusV1 (CFOUR_01440): putative siderophore transport system ATP-binding protein YusV [K11603; EC 7.2.2.5]
- mntB1 (CFOUR_01435): Manganese transport system membrane protein MntB [K11602]
- cusS (CFOUR_04095): Sensor kinase CusS [K18351; EC 2.7.13.3]
- yxlF1 (CFOUR_01370): putative ABC transporter ATP-binding protein YxlF [K20490]
- CFOUR_01375: hypothetical protein [K20491]
- dcuB (CFOUR_07175): Anaerobic C4-dicarboxylate transporter DcuB [K07792]
- CFOUR_00825: Putative conjugal transfer protein [K02283; EC 7.4.2.8]
- CFOUR_00830: Bacterial type II secretion system protein F domain protein [K12510]
- CFOUR_00835: Bacterial type II secretion system protein F domain protein [K12511]
- glnA1 (CFOUR_07800): Glutamine synthetase 1 [K01915; EC 6.3.1.2]
- glnA2 (CFOUR_07865): putative glutamine synthetase 2 [K01915; EC 6.3.1.2]
- thlA (CFOUR_03000): Acetyl-CoA acetyltransferase [K00626; EC 2.3.1.9]
- crp (CFOUR_00780): cAMP receptor protein [K10914]
- ptpA (CFOUR_07915): putative low molecular weight protein-tyrosine-phosphatase [K25307; EC 3.1.3.48]
- wecB (CFOUR_08185): UDP-N-acetylglucosamine 2-epimerase [K01791; EC 5.1.3.14]
- wbpA (CFOUR_08180): UDP-N-acetyl-D-glucosamine 6-dehydrogenase [K02472; EC 1.1.1.336]
